Urate degradation in Bacillus gobiensis

Class: Purine metabolism. Proteins placed by automatic annotation (unreviewed entries).

Sub-pathway: (S)-allantoin from urate
Step 3 of 3: 2-oxo-4-hydroxy-4-carboxy-5-ureidoimidazoline decarboxylase (EC 4.1.1.97). Genes: AM592_12255 (A0A0M3R9Z1)
  5-hydroxy-2-oxo-4-ureido-2,5-dihydro-1H-imidazole-5-carboxylate + H(+) = (S)-allantoin + CO2 [RHEA:26301]
